EMBL GEMs Prevotella scopos JCM 17725 W2052: Lipopolysaccharide Biosynthesis / Recycling
Organism: Prevotella scopos JCM 17725 W2052
17 reactions and 15 genes.
The model file names no subsystems; reactions are grouped by the subsystem or pathway that their identifiers have in BiGG, VMH, KEGG or MetaCyc, so a group may be only a fragment of its pathway.

1. 3-deoxy -D-manno-octulosonic -acid 8-phosphate synthase, EC 2.5.1.55
   D-Arabinose 5-phosphate + H2O + Phosphoenolpyruvate -> 3-Deoxy-D-manno-octulosonate 8-phosphate + Phosphate  (cytosol)
   Genes: WP_025838659.1

2. 3-deoxy-manno-octulosonate-8-phosphatase, EC 3.1.3.45
   H2O + 3-Deoxy-D-manno-octulosonate 8-phosphate -> 3-Deoxy-D-manno-2-octulosonate + Phosphate  (cytosol)
   Genes: WP_025839278.1

3. 3-deoxy-manno-octulosonate cytidylyltransferase, EC 2.7.7.38
   CTP + 3-Deoxy-D-manno-2-octulosonate -> CMP-3-deoxy-D-manno-octulosonate + Diphosphate  (cytosol)
   Genes: WP_025839275.1

4. 3-deoxy-D-manno-octulosonic acid transferase, EC 2.4.99.12
   CMP-3-deoxy-D-manno-octulosonate + 2,3,2'3'-Tetrakis(beta-hydroxymyristoyl)-D-glucosaminyl-1,6-beta-D-glucosamine 1,4'-bisphosphate -> CMP + H+ + KDO-lipid IV(A)  (cytosol)
   Genes: WP_065367614.1

5. 3-deoxy-D-manno-octulosonic acid transferase, EC 2.4.99.13
   CMP-3-deoxy-D-manno-octulosonate + KDO-lipid IV(A) -> CMP + H+ + KDO(2)-lipid IV(A)  (cytosol)
   Genes: WP_065367614.1

6. Endotoxin Synthesis (lauroyl transferase), EC 2.3.1.241
   Dodecanoyl-ACP (n-C12:0ACP) + KDO(2)-lipid IV(A) -> Acyl carrier protein + KDO(2)-lipid IV(A) with laurate  (cytosol)

7. UDP-N-acetylglucosamine acyltransferase, EC 2.3.1.129
   (R)-3-Hydroxytetradecanoyl-[acyl-carrier protein] + UDP-N-acetyl-D-glucosamine <-> Acyl carrier protein + UDP-3-O-(3-hydroxytetradecanoyl)-N-acetylglucosamine  (cytosol)
   Genes: WP_025839754.1 or (WP_004358972.1 and WP_025839754.1)

8. UDP-3-O-acetylglucosamine deacetylase, EC 3.5.1.108
   H2O + UDP-3-O-(3-hydroxytetradecanoyl)-N-acetylglucosamine -> Acetate + UDP-3-O-(3-hydroxytetradecanoyl)-D-glucosamine  (cytosol)
   Genes: WP_065367800.1

9. UDP-3-O-(3-hydroxymyristoyl)glucosamine acyltransferase, EC 2.3.1.191
   (R)-3-Hydroxytetradecanoyl-[acyl-carrier protein] + UDP-3-O-(3-hydroxytetradecanoyl)-D-glucosamine -> Acyl carrier protein + H+ + UDP-2,3-bis(3-hydroxytetradecanoyl)glucosamine  (cytosol)
   Genes: WP_025839755.1

10. Lipid A disaccaride synthase, EC 2.4.1.182
   2,3-Bis(3-hydroxytetradecanoyl)-beta-D-glucosaminyl 1-phosphate + UDP-2,3-bis(3-hydroxytetradecanoyl)glucosamine -> H+ + Lipid A Disaccharide + UDP  (cytosol)
   Genes: WP_065367742.1

11. Tetraacyldisaccharide 4'kinase, EC 2.7.1.130
   ATP + Lipid A Disaccharide -> ADP + H+ + 2,3,2'3'-Tetrakis(beta-hydroxymyristoyl)-D-glucosaminyl-1,6-beta-D-glucosamine 1,4'-bisphosphate  (cytosol)
   Genes: WP_025839933.1

12. UDP-sugar hydrolase, EC 3.6.1.54
   H2O + UDP-2,3-bis(3-hydroxytetradecanoyl)glucosamine -> 2 H+ + 2,3-Bis(3-hydroxytetradecanoyl)-beta-D-glucosaminyl 1-phosphate + UMP  (cytosol)
   Genes: WP_025837806.1

13. Endotoxin Synthesis (myristoyl transferase), EC 2.3.1.243
   KDO(2)-lipid IV(A) with laurate + Myristoyl-ACP (n-C14:0ACP) -> Acyl carrier protein + KDO(2)-lipid (A)  (cytosol)

14. Lipid A transport via ABC system (periplasm)
   ATP [cytosol] + H2O [cytosol] + KDO(2)-lipid (A) [cytosol] -> ADP [cytosol] + H+ [cytosol] + Phosphate [cytosol] + KDO(2)-lipid (A) [periplasm]
   Genes: WP_008449702.1 or WP_025837043.1 or WP_025837425.1

15. Phosphoethanolamine transferase (c-C16:1)
   KDO(2)-lipid (A) + Phosphatidylethanolamine (dihexadec-9enoyl, n-C16:1) -> 1,2-Diacyl-sn-glycerol (dihexadec-9-enoyl, n-C16:1) + Phosphoethanolamine KDO(2)-lipid (A)  (periplasm)
   Genes: WP_025836862.1

16. Phosphoethanolamine lipid A transport via vector (periplasm to extracellular)
   Phosphoethanolamine KDO(2)-lipid (A) [periplasm] -> Phosphoethanolamine KDO(2)-lipid (A) [extracellular space]

17. Phosphoethanolamine transferase (c-C16:1)
   KDO(2)-lipid (A) + Phosphatidylethanolamine (dioctadec-11-enoyl, n-C18:1) -> 1,2-Diacyl-sn-glycerol (dioctadec-11-enoyl, n-C18:1) + Phosphoethanolamine KDO(2)-lipid (A)  (periplasm)
   Genes: WP_025836862.1

Genes: WP_025839275.1, WP_025839278.1, WP_025838659.1, WP_008449702.1, WP_025837043.1, WP_025837425.1, WP_065367742.1, WP_065367614.1, WP_025836862.1, WP_025839933.1, WP_025839755.1, WP_025839754.1, WP_004358972.1, WP_065367800.1, WP_025837806.1